A KEGG organism pathway
Organism: Mycobacterium tuberculosis H37Rv (Prokaryotes > Bacteria > Actinomycetota > Mycobacterium)
Genes are placed on KEGG's reference pathway by orthology. The organism may not use every step.

[Reactions]
Cyclohexane-1-carboxylate => trans-4-Hydroxycyclohexanecarboxylate. Cyclohexane-1-carboxylate + 2 Reduced ferredoxin + Oxygen + 2 H+ <=> trans-4-Hydroxycyclohexanecarboxylate + 2 Oxidized ferredoxin + H2O (R13327, EC 1.14.15.40). Catalysed by 3-phenylpropionate/trans-cinnamate dioxygenase ferredoxin reductase component: Rv1869c.
2-Hydroxy-2,4-pentadienoate => 4-Hydroxy-2-oxopentanoate. 2-Hydroxy-2,4-pentadienoate + H2O <=> 4-Hydroxy-2-oxopentanoate (R02601, EC 4.2.1.80). Catalysed by 2-keto-4-pentenoate hydratase: hsaE (Rv3536c).
4-Hydroxy-2-oxopentanoate => Acetaldehyde + Pyruvate. Acetaldehyde + Pyruvate <=> 4-Hydroxy-2-oxopentanoate (R00750, EC 4.1.3.39). Catalysed by 4-hydroxy 2-oxovalerate aldolase: mhpE (Rv3469c), hsaF (Rv3534c).
Acetaldehyde <=> Acetyl-CoA. Acetaldehyde + CoA + NAD+ <=> Acetyl-CoA + NADH + H+ (R00228, EC 1.2.1.10). Catalysed by acetaldehyde dehydrogenase: hsaG (Rv3535c).
3-Oxoadipyl-CoA => Succinyl-CoA + Acetyl-CoA. Succinyl-CoA + Acetyl-CoA <=> CoA + 3-Oxoadipyl-CoA (R00829, EC 2.3.1.16). Catalysed by acetyl-CoA acyltransferase: ltp1 (Rv2790c), fadA5 (Rv3546), fadA6 (Rv3556c).
2-Carboxy-2,5-dihydro-5-oxofuran-2-acetate <=> 2-Oxo-2,3-dihydrofuran-5-acetate. 2-Carboxy-2,5-dihydro-5-oxofuran-2-acetate <=> 2-Oxo-2,3-dihydrofuran-5-acetate + CO2 (R03470, EC 4.1.1.44). Catalysed by 4-carboxymuconolactone decarboxylase: Rv0771.
3-Hydroxypimeloyl-CoA => 3-Oxopimeloyl-CoA. 3-Hydroxypimeloyl-CoA + NAD+ <=> 3-Oxopimeloyl-CoA + NADH + H+ (R05305, EC 1.1.1.35). Catalysed by 3-hydroxyacyl-CoA dehydrogenase / enoyl-CoA hydratase / 3-hydroxybutyryl-CoA epimerase: fadB (Rv0860).
3-Oxopimeloyl-CoA => Glutaryl-CoA. 3-Oxopimeloyl-CoA + CoA <=> Glutaryl-CoA + Acetyl-CoA (R05586, EC 2.3.1.16). Catalysed by acetyl-CoA acyltransferase: ltp1, fadA5, fadA6.
Glutaryl-CoA => Crotonoyl-CoA. Glutaryl-CoA + Electron-transferring flavoprotein <=> Crotonoyl-CoA + Reduced electron-transferring flavoprotein + CO2 (R02488, EC 1.3.8.6). Catalysed by glutaryl-CoA dehydrogenase: fadE7 (Rv0400c).
Crotonoyl-CoA => (S)-3-Hydroxybutanoyl-CoA. (S)-3-Hydroxybutanoyl-CoA <=> Crotonoyl-CoA + H2O (R03026, EC 4.2.1.17). Catalysed by enoyl-CoA hydratase: echA8 (Rv1070c), echA12 (Rv1472), echA14 (Rv2486), echA17 (Rv3039c); 3-hydroxyacyl-CoA dehydrogenase / enoyl-CoA hydratase / 3-hydroxybutyryl-CoA epimerase: fadB.
(S)-3-Hydroxybutanoyl-CoA => Acetoacetyl-CoA. (S)-3-Hydroxybutanoyl-CoA + NADP+ <=> Acetoacetyl-CoA + NADPH + H+ (R01976, EC 1.1.1.157). Catalysed by 3-hydroxybutyryl-CoA dehydrogenase: fadB2 (Rv0468), fadB3 (Rv1715).
Acetoacetyl-CoA => Acetyl-CoA. 2 Acetyl-CoA <=> CoA + Acetoacetyl-CoA (R00238, EC 2.3.1.16, 2.3.1.9). Catalysed by acetyl-CoA C-acetyltransferase: fadA2 (Rv0243), Rv0859, Rv0914c, fadA3 (Rv1074c), fadA4 (Rv1323), Rv1867, ltp3 (Rv3523), fadA5, fadA6; acetyl-CoA acyltransferase: ltp1, fadA5, fadA6.

[Compounds on the reference map, across all species]
Pyruvate; Acetyl-CoA; Oxaloacetate; Acetaldehyde; Catechol; Succinyl-CoA; Phenol; 4-Hydroxybenzoate; Benzoate; 2,3-Dihydroxybenzoate; 3,4-Dihydroxybenzoate; Acetoacetyl-CoA; Benzoyl-CoA; Glutaryl-CoA; Hydroquinone; 3-Hydroxybenzoate; 2-Hydroxy-2,4-pentadienoate; 2,5-Dihydroxybenzoate; 2-Hydroxymuconate semialdehyde; 3-Oxoadipate; Crotonoyl-CoA; Pimeloyl-CoA; (S)-3-Hydroxybutanoyl-CoA; 3-Carboxy-cis,cis-muconate; 2-Carboxy-2,5-dihydro-5-oxofuran-2-acetate; Benzene; Resorcinol; 2-Maleylacetate; 3-Oxoadipyl-CoA; Glutaconyl-1-CoA; cis,cis-Muconate; 2-Hydroxymuconate; 4-Methoxybenzoate; Benzene-1,2,4-triol; 4-Hydroxybenzoyl-CoA; gamma-Oxalocrotonate; 2-Oxo-2,3-dihydrofuran-5-acetate; 4-Hydroxy-2-oxopentanoate; 2-Pyrone-4,6-dicarboxylate; 3-Hydroxy-cis,cis-muconate; 4-Oxocyclohexanecarboxylate; cis-1,2-Dihydrobenzene-1,2-diol; 4-Carboxy-4-hydroxy-2-oxoadipate; (1E,3E)-4-Hydroxybuta-1,3-diene-1,2,4-tricarboxylate; trans-4-Hydroxycyclohexanecarboxylate; (1E)-4-Oxobut-1-ene-1,2,4-tricarboxylate; 3-Carboxy-2-hydroxymuconate semialdehyde; 4-Carboxy-2-hydroxymuconate semialdehyde; 3-Carboxy-2,5-dihydro-5-oxofuran-2-acetate; 2-Hydroxy-2-hydropyrone-4,6-dicarboxylate; Parapyruvate; 4-Methylene-2-oxoglutarate; (1R,6S)-1,6-Dihydroxycyclohexa-2,4-diene-1-carboxylate; Cyclohexa-1,5-diene-1-carbonyl-CoA; 2-Aminobenzenesulfonate; 3-Sulfocatechol; 3-Hydroxypimeloyl-CoA; 3-Oxopimeloyl-CoA; 6-Carboxyhex-2-enoyl-CoA; 6-Hydroxycyclohex-1-ene-1-carbonyl-CoA; Cyclohexa-2,5-diene-1-carbonyl-CoA; Cyclohexa-1,4-diene-1-carbonyl-CoA; Cyclohex-1-ene-1-carbonyl-CoA; 2-Hydroxycyclohexane-1-carbonyl-CoA; 2-Oxocyclohexane-1-carbonyl-CoA; 6-Oxocyclohex-1-ene-1-carbonyl-CoA; Cyclohexane-1-carboxylate; Cyclohexane-1-carbonyl-CoA; 5-Carboxy-2-pentenoyl-CoA; (S)-5-Oxo-2,5-dihydrofuran-2-acetate; 3,4-Didehydroadipyl-CoA; 3,4-Didehydroadipyl-CoA semialdehyde; 2,3-Epoxy-2,3-dihydrobenzoyl-CoA; 2,6-Dihydroxybenzoate; cis-4-Hydroxycyclohexane-1-carboxylate; 4-Oxocyclohex-2-ene-1-carboxylate; 4-Oxocyclohex-2,5-dienecarboxylate

Name of this pathway: Benzoate degradation - Mycobacterium tuberculosis H37Rv
KEGG pathway mtu00362
Class: Metabolism > Xenobiotics biodegradation and metabolism

[Related pathways]
Glycolysis / Gluconeogenesis; Citrate cycle (TCA cycle); Tyrosine metabolism; Phenylalanine metabolism; Chlorocyclohexane and chlorobenzene degradation; Aminobenzoate degradation; Folate biosynthesis

[References]
Carmona M et al. Anaerobic catabolism of aromatic compounds: a genetic and genomic view. Microbiol Mol Biol Rev 73:71-133 (2009) doi:10.1128/MMBR.00021-08
Hara H et al. Characterization of the 4-carboxy-4-hydroxy-2-oxoadipate aldolase gene and operon structure of the protocatechuate 4,5-cleavage pathway genes in Sphingomonas paucimobilis SYK-6. J Bacteriol 185:41-50 (2003) doi:10.1128/JB.185.1.41-50.2003
Maruyama K et al. Cloning and characterization of the genes encoding enzymes for the protocatechuate meta-degradation pathway of Pseudomonas ochraceae NGJ1. Biosci Biotechnol Biochem 68:1434-41 (2004) doi:10.1271/bbb.68.1434
Mampel J et al. The oxygenase component of the 2-aminobenzenesulfonate dioxygenase system from Alcaligenes sp. strain O-1. Microbiology 145 ( Pt 11):3255-64 (1999) doi:10.1099/00221287-145-11-3255
Junker F et al. Oxygenation and spontaneous deamination of 2-aminobenzenesulphonic acid in Alcaligenes sp. strain O-1 with subsequent meta ring cleavage and spontaneous desulphonation to 2-hydroxymuconic acid. Biochem J 300 ( Pt 2):429-36 (1994) PMID:8002948
Harwood CS and Gibson J. Shedding light on anaerobic benzene ring degradation: a process unique to prokaryotes? J Bacteriol 179:301-9 (1997) PMID:8990279
Peters F et al. Cyclohexa-1,5-diene-1-carbonyl-coenzyme A (CoA) hydratases of Geobacter metallireducens and Syntrophus aciditrophicus: Evidence for a common benzoyl-CoA degradation pathway in facultative and strict anaerobes. J Bacteriol 189:1055-60 (2007) doi:10.1128/JB.01467-06
Cowles CE et al. BenR, a XylS homologue, regulates three different pathways of aromatic acid degradation in Pseudomonas putida. J Bacteriol 182:6339-46 (2000) doi:10.1128/JB.182.22.6339-6346.2000
Smith MA et al. Genes for chlorogenate and hydroxycinnamate catabolism (hca) are linked to functionally related genes in the dca-pca-qui-pob-hca chromosomal cluster of Acinetobacter sp. strain ADP1. Appl Environ Microbiol 69:524-32 (2003) doi:10.1128/AEM.69.1.524-532.2003
Kuntze K et al. 6-Oxocyclohex-1-ene-1-carbonyl-coenzyme A hydrolases from obligately anaerobic bacteria: characterization and identification of its gene as a functional marker for aromatic compounds degrading anaerobes. Environ Microbiol 10:1547-56 (2008) doi:10.1111/j.1462-2920.2008.01570.x
Pelletier DA and Harwood CS. 2-Hydroxycyclohexanecarboxyl coenzyme A dehydrogenase, an enzyme characteristic of the anaerobic benzoate degradation pathway used by Rhodopseudomonas palustris. J Bacteriol 182:2753-60 (2000) doi:10.1128/JB.182.10.2753-2760.2000
Elshahed MS et al. Metabolism of benzoate, cyclohex-1-ene carboxylate, and cyclohexane carboxylate by "Syntrophus aciditrophicus" strain SB in syntrophic association with H(2)-using microorganisms. Appl Environ Microbiol 67:1728-38 (2001) doi:10.1128/AEM.67.4.1728-1738.2001
Nogales J et al. Unravelling the gallic acid degradation pathway in bacteria: the gal cluster from Pseudomonas putida. Mol Microbiol 79:359-74 (2011) doi:10.1111/j.1365-2958.2010.07448.x
